Pentose and glucuronate interconversion in Agrobacterium bohemicum

Class: Carbohydrate metabolism. Proteins placed by automatic annotation (unreviewed entries).

Member: mannonate dehydratase (EC 4.2.1.8). Genes: uxuA (ATO67_09835, A0A135P0I6), uxuA (ATO67_20880, A0A135P6Z6), ATO67_20920 (A0A135P713)
  D-mannonate = 2-dehydro-3-deoxy-D-gluconate + H2O [RHEA:20097]
